Acetyl-CoA biosynthesis in Prevotella brunnea

Class: Metabolic intermediate biosynthesis. Proteins placed by automatic annotation (unreviewed entries).

Sub-pathway: acetyl-CoA from acetate
Step 1 of 2: acetate kinase (EC 2.7.2.1). Genes: ackA (ETF27_06920, A0A5C8GKS7)
  acetate + ATP = acetyl phosphate + ADP [RHEA:11352]
